Organism: Lysobacter dokdonensis DS-58. Proteins placed by automatic annotation (unreviewed entries).

Sub-pathway: L-methionine from S-methyl-5-thio-alpha-D-ribose 1-phosphate
Step 1 of 6: S-methyl-5-thioribose-1-phosphate isomerase (EC 5.3.1.23). Genes: mtnA (LF41_2885, A0A0A2X210)
  5-(methylsulfanyl)-alpha-D-ribose 1-phosphate = 5-(methylsulfanyl)-D-ribulose 1-phosphate [RHEA:19989]
  5-deoxy-alpha-D-ribose 1-phosphate = 5-deoxy-D-ribulose 1-phosphate [RHEA:61296]
Step 2 of 6: methylthioribulose 1-phosphate dehydratase (EC 4.2.1.109). Genes: mtnB (LF41_491, A0A0A2WIC8)
  5-(methylsulfanyl)-D-ribulose 1-phosphate = 5-methylsulfanyl-2,3-dioxopentyl phosphate + H2O [RHEA:15549]
Step 3 of 6: acireductone synthase (EC 3.1.3.77). Genes: mtnC (LF41_493, A0A0A2WZP6)
  5-methylsulfanyl-2,3-dioxopentyl phosphate + H2O = 1,2-dihydroxy-5-(methylsulfanyl)pent-1-en-3-one + phosphate [RHEA:21700]
Step 5 of 6: acireductone dioxygenase (Ni(2+)-requiring) (EC 1.13.11.53); acireductone dioxygenase (Fe(2+)-requiring) (EC 1.13.11.54). Genes: mtnD (LF41_492, A0A0A2WFD8)
  1,2-dihydroxy-5-(methylsulfanyl)pent-1-en-3-one + O2 = 3-(methylsulfanyl)propanoate + CO + formate + 2 H(+) [RHEA:14161]
  1,2-dihydroxy-5-(methylsulfanyl)pent-1-en-3-one + O2 = 4-methylsulfanyl-2-oxobutanoate + formate + 2 H(+) [RHEA:24504]

Pathway: L-methionine biosynthesis via salvage pathway (amino-acid biosynthesis) in Lysobacter dokdonensis DS-58.
